# Monobactam biosynthesis - Corynebacterium appendicis
KEGG pathway capp00261
Organism: Corynebacterium appendicis (Prokaryotes > Bacteria > Actinomycetota > Corynebacterium)
Derived from the reference map by orthology, which does not show that the pathway is active here.
Class: Metabolism > Biosynthesis of other secondary metabolites

Reactions
  L-Aspartate => 4-Phospho-L-aspartate. ATP + L-Aspartate <=> ADP + 4-Phospho-L-aspartate (R00480, EC 2.7.2.4). Catalysed by aspartate kinase: lysC (CAPP_00660).
  Sulfate => Adenylyl sulfate. ATP + Sulfate <=> Diphosphate + Adenylyl sulfate (R00529, EC 2.7.7.4). Catalysed by sulfate adenylyltransferase subunit 1: cysNC (CAPP_10325); sulfate adenylyltransferase subunit 2: cysD (CAPP_10330).
  Pyruvate + L-Aspartate 4-semialdehyde => (2S,4S)-4-Hydroxy-2,3,4,5-tetrahydrodipicolinate. L-Aspartate 4-semialdehyde + Pyruvate <=> (2S,4S)-4-Hydroxy-2,3,4,5-tetrahydrodipicolinate + H2O (R10147, EC 4.3.3.7). Catalysed by 4-hydroxy-tetrahydrodipicolinate synthase: dapA (CAPP_07170).
  (2S,4S)-4-Hydroxy-2,3,4,5-tetrahydrodipicolinate => 2,3,4,5-Tetrahydrodipicolinate. 2,3,4,5-Tetrahydrodipicolinate + NAD+ + H2O <=> (2S,4S)-4-Hydroxy-2,3,4,5-tetrahydrodipicolinate + NADH + H+ (R04198, EC 1.17.1.8). Catalysed by 4-hydroxy-tetrahydrodipicolinate reductase: dapB (CAPP_07180).
  (2S,4S)-4-Hydroxy-2,3,4,5-tetrahydrodipicolinate => 2,3,4,5-Tetrahydrodipicolinate. 2,3,4,5-Tetrahydrodipicolinate + NADP+ + H2O <=> (2S,4S)-4-Hydroxy-2,3,4,5-tetrahydrodipicolinate + NADPH + H+ (R04199, EC 1.17.1.8). Catalysed by 4-hydroxy-tetrahydrodipicolinate reductase: dapB.

Other genes on the map
  asd (CAPP_00665): Aspartate-semialdehyde dehydrogenase [K00133; EC 1.2.1.11]
